Menaquinone biosynthesis in Himantopus himantopus

Class: Quinol/quinone metabolism. Proteins placed by automatic annotation (unreviewed entries).

Member: 4-hydroxybenzoate polyprenyltransferase (EC 2.5.1.39). Genes: Ubiad1 (HIMHIM_R02465, A0A7L1KMB1)
  menadiol + (2E,6E,10E)-geranylgeranyl diphosphate = menaquinol-4 + diphosphate [RHEA:74083]
  all-trans-decaprenyl diphosphate + 4-hydroxybenzoate = 4-hydroxy-3-(all-trans-decaprenyl)benzoate + diphosphate [RHEA:44564]
